MapMan bin: External stimuli response > symbiont > symbiosis signalling pathway > NSP1-NSP2 nodulation initiation complex
Species: Musa acuminata
Database: MapMan bin assignment (PLAZA 5.0)
Identifier: 26.10.1.6
Parent bin: External stimuli response > symbiont > symbiosis signalling pathway
Child terms with annotated genes: External stimuli response > symbiont > symbiosis signalling pathway > NSP1-NSP2 nodulation initiation complex > component NSP1 (1); External stimuli response > symbiont > symbiosis signalling pathway > NSP1-NSP2 nodulation initiation complex > component NSP2 (1)

External stimuli response > symbiont > symbiosis signalling pathway > NSP1-NSP2 nodulation initiation complex > component NSP1 (1):
Ma10_g17600

External stimuli response > symbiont > symbiosis signalling pathway > NSP1-NSP2 nodulation initiation complex > component NSP2 (1):
Ma08_g16560
